One subsystem of KBase model GCF_000016325.1, a genome-scale metabolic model of Enterobacter sp. 638: 7 reactions and 6 genes.
The model file names no subsystems; reactions are grouped by the subsystem or pathway that their identifiers have in BiGG, VMH, KEGG or MetaCyc, so a group may be only a fragment of its pathway.

1. Na+/Proline-L symporter
   L-Proline [extracellular space] + Na+ [extracellular space] ⇌ L-Proline [cytosol] + Na+ [cytosol]
   Genes: ENT638_RS08030

2. calcium transport in/out via proton antiporter, EC 2.A.19.-.-
   Ca2+ [cytosol] + H+ [extracellular space] ⇌ Ca2+ [extracellular space] + H+ [cytosol]
   Genes: ENT638_RS12035

3. L-lactate reversible transport via proton symport
   H+ [extracellular space] + L-Lactate [extracellular space] ⇌ H+ [cytosol] + L-Lactate [cytosol]
   Genes: ENT638_RS00700

4. L-lysine reversible transport via proton symport
   L-Lysine [extracellular space] + H+ [extracellular space] ⇌ L-Lysine [cytosol] + H+ [cytosol]
   Genes: ENT638_RS14230

5. phosphate transport in/out via three Na+ symporter, EC 2.A.58.-.-
   Phosphate [extracellular space] + 3 Na+ [extracellular space] ⇌ Phosphate [cytosol] + 3 Na+ [cytosol]
   Genes: ENT638_RS01215

6. Fucose 1-phosphate transport via phosphate antiport
   2 Phosphate [cytosol] + L-Fucose 1-phosphate [extracellular space] ⇌ 2 Phosphate [extracellular space] + L-Fucose 1-phosphate [cytosol]
   Genes: ENT638_RS00160

7. Mannose-6-phosphate transport via phosphate antiport
   2 Phosphate [cytosol] + D-mannose-6-phosphate [extracellular space] ⇌ 2 Phosphate [extracellular space] + D-mannose-6-phosphate [cytosol]
   Genes: ENT638_RS00160

Subsystem: Transport, extracellular